Organism: Oryza sativa Japonica Group

Ligands in cell-cell communication lists:
- Os01g0801500: listed by PlantPhoneDB; from orthologs
- Os02g0802200: listed by PlantPhoneDB; from orthologs
- Os05g0495900: listed by PlantPhoneDB; from orthologs
- Os06g0179000: listed by PlantPhoneDB; from orthologs
- Os09g0482200: listed by PlantPhoneDB; from orthologs

Receptor: Os07g0537500